L-lysine biosynthesis via DAP pathway in Prevotella pectinovora

Class: Amino-acid biosynthesis. Proteins placed by automatic annotation (unreviewed entries).

Sub-pathway: (S)-tetrahydrodipicolinate from L-aspartate
Step 1 of 4: aspartate kinase (EC 2.7.2.4). Genes: ST44_10550 (A0A0D0IU41)
  L-aspartate + ATP = 4-phospho-L-aspartate + ADP [RHEA:23776]
Step 1 of 4: aspartate kinase (EC 2.7.2.4); homoserine dehydrogenase (EC 1.1.1.3). Genes: ST44_01815 (A0A0D0I866)
  L-aspartate + ATP = 4-phospho-L-aspartate + ADP [RHEA:23776]
  L-homoserine + NAD(+) = L-aspartate 4-semialdehyde + NADH + H(+) [RHEA:15757]
  L-homoserine + NADP(+) = L-aspartate 4-semialdehyde + NADPH + H(+) [RHEA:15761]
Step 2 of 4: aspartate-semialdehyde dehydrogenase (EC 1.2.1.11). Genes: asd (ST44_01100, A0A0D0I8A2)
  L-aspartate 4-semialdehyde + phosphate + NADP(+) = 4-phospho-L-aspartate + NADPH + H(+) [RHEA:24284]
Step 3 of 4: 4-hydroxy-tetrahydrodipicolinate synthase (EC 4.3.3.7). Genes: dapA (ST44_06185, A0A0D0I683)
  L-aspartate 4-semialdehyde + pyruvate = (2S,4S)-4-hydroxy-2,3,4,5-tetrahydrodipicolinate + H2O + H(+) [RHEA:34171]

Sub-pathway: DL-2,6-diaminopimelate from (S)-tetrahydrodipicolinate
Step 1 of 1: diaminopimelate dehydrogenase (EC 1.4.1.16). Genes: ST44_06885 (A0A0D0HCV5)
  meso-2,6-diaminopimelate + NADP(+) + H2O = (S)-2-amino-6-oxoheptanedioate + NH4(+) + NADPH + H(+) [RHEA:13561]

Sub-pathway: LL-2,6-diaminopimelate from (S)-tetrahydrodipicolinate (aminotransferase route)
Step 1 of 1: LL-diaminopimelate aminotransferase (EC 2.6.1.83). Genes: dapL (ST44_12290, A0A0D0I2W6)
  (2S,6S)-2,6-diaminopimelate + 2-oxoglutarate = (S)-2,3,4,5-tetrahydrodipicolinate + L-glutamate + H2O + H(+) [RHEA:23988]

Sub-pathway: DL-2,6-diaminopimelate from LL-2,6-diaminopimelate
Step 1 of 1: diaminopimelate epimerase (EC 5.1.1.7). Genes: dapF (ST44_12285, A0A0D0HAA1)
  (2S,6S)-2,6-diaminopimelate = meso-2,6-diaminopimelate [RHEA:15393]

Sub-pathway: L-lysine from DL-2,6-diaminopimelate
Step 1 of 1: diaminopimelate decarboxylase (EC 4.1.1.20). Genes: lysA (ST44_10545, A0A0D0I3P7)
  meso-2,6-diaminopimelate + H(+) = L-lysine + CO2 [RHEA:15101]
